Regulon: 676749294 targets
Species: Sisymbrium irio
Database: PlantRegMap
Method: promoter motif matches that lie in conserved elements or pass the FunTFBS conservation filter

Targets with a functional binding site (FunTFBS) (206):
676707930, 676708010, 676708228, 676709028, 676709252, 676709508, 676710812, 676710822, 676712266, 676713042, 676713142, 676713206, 676714994, 676716072, 676717006, 676717308, 676717364, 676717852, 676718024, 676718122, 676718798, 676719322, 676719524, 676719526, 676720238,
676720352, 676720494, 676720958, 676721280, 676721282, 676721392, 676721558, 676722890, 676722894, 676723708, 676724092, 676724192, 676724758, 676724768, 676725276, 676725278, 676725372, 676725476, 676726052, 676726660, 676726682, 676726688, 676726940, 676726942, 676727006,
676727230, 676727254, 676727564, 676727886, 676728544, 676729162, 676729204, 676729294, 676729322, 676730344, 676730946, 676731242, 676731324, 676732488, 676732698, 676732754, 676732756, 676733248, 676733556, 676733558, 676733662, 676733756, 676733758, 676734536, 676734672,
676734674, 676734786, 676734994, 676735126, 676735480, 676736494, 676736874, 676737416, 676739198, 676739634, 676739926, 676740666, 676740682, 676742204, 676742886, 676743188, 676744084, 676744696, 676745064, 676745768, 676746674, 676746728, 676746730, 676747212, 676747918,
676748514, 676748658, 676748816, 676748948, 676749244, 676750584, 676751090, 676751112, 676751316, 676751562, 676751942, 676752064, 676752306, 676752548, 676752674, 676753148, 676753150, 676753464, 676753478, 676753720, 676754100, 676754102, 676754324, 676754326, 676755814,
676755860, 676756068, 676756212, 676756438, 676756554, 676756590, 676756740, 676757846, 676758214, 676760758, 676761054, 676761272, 676761294, 676761480, 676762182, 676763262, 676763264, 676763688, 676764994, 676764996, 676765760, 676765900, 676769780, 676770256, 676770600,
676770688, 676771782, 676772816, 676773140, 676774056, 676774076, 676774320, 676774530, 676776910, 676777600, 676777806, 676777828, 676778376, 676779150, 676779368, 676780062, 676780064, 676780820, 676780892, 676781050, 676781214, 676781690, 676782124, 676782910, 676783640,
676783658, 676783698, 676784132, 676784402, 676784512, 676784632, 676785290, 676785646, 676785648, 676785698, 676786088, 676786380, 676787896, 676789072, 676789074, 676789244, 676789340, 676789342, 676789414, 676789716, 676790032, 676791072, 676791074, 676791448, 676791452,
676791472, 676791494, 676792320, 676792756, 676793010, 676793418

Targets with a motif in a conserved element (414):
676742768, 676734976, 676725514, 676746770, 676729464, 676725534, 676755800, 676774358, 676780744, 676735422, 676755572, 676777558, 676727110, 676737352, 676753786, 676758246, 676726028, 676732768, 676776704, 676752832, 676721390, 676777196, 676740844, 676762204, 676779192,
676753274, 676728468, 676782336, 676746124, 676783148, 676735268, 676770556, 676733302, 676725988, 676746796, 676748378, 676738674, 676709306, 676728368, 676709032, 676715402, 676785058, 676708350, 676721322, 676786386, 676740438, 676727020, 676722156, 676762316, 676791016,
676789000, 676755864, 676784414, 676715548, 676760768, 676713318, 676714700, 676757018, 676776090, 676784912, 676749106, 676723066, 676709634, 676748094, 676781042, 676724344, 676741622, 676746536, 676789456, 676758136, 676751074, 676731150, 676709178, 676775170, 676721118,
676759300, 676748814, 676754804, 676760820, 676719172, 676772826, 676759650, 676755244, 676733544, 676709602, 676763430, 676763932, 676782694, 676724028, 676766192, 676733650, 676714166, 676777748, 676756492, 676709084, 676747016, 676715924, 676754758, 676781024, 676722192,
676780932, 676744052, 676760034, 676721130, 676731192, 676712764, 676752748, 676785422, 676758386, 676763222, 676708340, 676727220, 676786070, 676749902, 676774392, 676789084, 676712136, 676709314, 676749484, 676755328, 676772208, 676746690, 676767484, 676750588, 676739646,
676784010, 676737778, 676730974, 676764932, 676733262, 676760616, 676708482, 676758932, 676767690, 676728404, 676717328, 676728568, 676709312, 676791056, 676794220, 676758224, 676730084, 676719318, 676746054, 676721034, 676752354, 676759076, 676752874, 676735796, 676735502,
676726526, 676709844, 676766640, 676785554, 676737788, 676786072, 676780180, 676724236, 676770558, 676794188, 676761460, 676794482, 676759080, 676780182, 676711976, 676709304, 676733992, 676759436, 676789898, 676778546, 676771774, 676777736, 676721222, 676776046, 676724710,
676724318, 676711774, 676755970, 676745834, 676788344, 676783398, 676768766, 676727562, 676754816, 676752558, 676745996, 676725352, 676769366, 676713248, 676729746, 676737678, 676775708, 676781320, 676790164, 676776094, 676748974, 676740676, 676746984, 676767492, 676714846,
676759078, 676749770, 676765110, 676738800, 676721158, 676779882, 676750068, 676757550, 676744250, 676735798, 676766890, 676717706, 676752344, 676729676, 676717824, 676749246, 676765112, 676719100, 676736758, 676731004, 676762318, 676759850, 676715466, 676785740, 676722918,
676780800, 676727972, 676719504, 676728018, 676760602, 676724534, 676732618, 676716256, 676764260, 676788882, 676720868, 676710934, 676732988, 676734502, 676777750, 676774084, 676751360, 676714894, 676727516, 676748380, 676726626, 676755506, 676720874, 676717708, 676752850,
676735424, 676725058, 676774598, 676743160, 676737600, 676763550, 676780988, 676766076, 676713936, 676742194, 676711178, 676759794, 676746668, 676738280, 676748710, 676752148, 676728258, 676726614, 676749772, 676760600, 676730976, 676728630, 676721088, 676740074, 676783160,
676763666, 676748246, 676780010, 676793478, 676759142, 676727272, 676716898, 676793390, 676763706, 676756224, 676730902, 676777144, 676760886, 676774042, 676729796, 676748294, 676715508, 676717826, 676791644, 676743088, 676754696, 676778544, 676743590, 676734974, 676739196,
676782256, 676757986, 676784108, 676753642, 676759074, 676789636, 676744854, 676759448, 676743018, 676774600, 676739644, 676738000, 676710888, 676728232, 676719476, 676775836, 676735516, 676775372, 676742104, 676746024, 676792720, 676726198, 676721388, 676744682, 676721564,
676752922, 676725190, 676781794, 676745930, 676773408, 676719512, 676735036, 676771908, 676733646, 676737766, 676753822, 676728294, 676784738, 676726524, 676759798, 676730138, 676781356, 676761412, 676729550, 676717988, 676781010, 676727578, 676763640, 676731138, 676772824,
676729188, 676708504, 676737304, 676733414, 676751932, 676741664, 676709950, 676785972, 676769596, 676759680, 676744342, 676752342, 676751750, 676751680, 676734982, 676711744, 676713224, 676773256, 676745012, 676741358, 676746058, 676709180, 676729064, 676725994, 676718954,
676720750, 676746562, 676761960, 676773258, 676739496, 676717160, 676743890, 676781404, 676717276, 676735528, 676776706, 676708410, 676785786, 676750292, 676709130, 676739630, 676754162, 676737676, 676733710, 676734792, 676735624, 676735794, 676720680, 676742096, 676729258,
676709632, 676761446, 676738240, 676708348, 676721234, 676740512, 676769616, 676759390, 676740072, 676714200, 676783068, 676759610, 676792934, 676792558
